Lipoprotein biosynthesis (signal peptide cleavage) in Lihuaxuella thermophila

Class: Protein modification. Proteins placed by automatic annotation (unreviewed entries).

Other members. Genes: lspA (SAMN05444955_106242, A0A1H8EC29)
